Organism: Eragrostis tef

Inferred computationally, by protein orthology, from the curated rice pathway; names of forms and residue numbers follow that pathway's proteins.

Steps in order:

Step 1: GA12+O2+alpha-ketoglutarate->GA15+CO2+succinate
Equation: GA12 + O2 + 2OG -> GA15 + CO2 + SUCCA
Location: cytosol
Where:
  GA12 = gibberellin A12
  2OG = 2-oxoglutarate(2-)
  GA15 = gibberellin A15 (diacid form)
  SUCCA = succinate(2-)
Followed by: step 2

Step 2: GA15+alpha-ketoglutarate+O2->GA24+succinate+CO2+H2O
Equation: GA15 + 2OG + O2 -> GA24 + SUCCA + CO2 + H2O
Location: cytosol
Catalysed by: Homologues of oxidoreductase (LOC_OS01G09300.1), 2-oxoglutarate-dependent dioxygenase activity (EC 1.14.11)
Where:
  GA24 = gibberellin A24
  Homologues of oxidoreductase (LOC_OS01G09300.1) = any of Et_3B_030876, Et_3A_026500
Followed by: step 4, step 3

Step 3: GA24+O2+alpha-ketoglutarate->GA9+CO2+succinate
Equation: GA24 + O2 + 2OG -> GA9 + CO2 + SUCCA
Location: cytosol
Where:
  GA9 = gibberellin A9

Step 4: GA24+O2+alpha-ketoglutarate->GA25+CO2+succinate
Equation: GA24 + O2 + 2OG -> GA25 + CO2 + SUCCA
Location: cytosol
Where:
  GA25 = gibberellin A25

Members (2): Et_3A_026500, Et_3B_030876

Pathway: Gibberellin biosynthesis I (non C-3, non C-13 hydroxylation)
Plant Reactome R-ETE-1119625; GO: gibberellin biosynthetic process (GO:0009686)

Part of: Hormone signaling, transport, and metabolism